Organism: Mycosarcoma maydis. Proteins placed by automatic annotation (unreviewed entries).

Member: diacylglycerol O-acyltransferase (EC 2.3.1.20). Genes: UMAG_03937 (A0A0D1DW17)
  an acyl-CoA + a 1,2-diacyl-sn-glycerol = a triacyl-sn-glycerol + CoA [RHEA:10868]
Member: diacylglycerol O-acyltransferase (EC 2.3.1.20); long-chain-alcohol O-fatty-acyltransferase (EC 2.3.1.75). Genes: UMAG_01959 (A0A0D1CWM9), UMAG_03078 (A0A0D1E3N2)
  an acyl-CoA + a 1,2-diacyl-sn-glycerol = a triacyl-sn-glycerol + CoA [RHEA:10868]
  a long chain fatty alcohol + a fatty acyl-CoA = a long-chain alcohol wax ester + CoA [RHEA:38443]

Pathway: triacylglycerol biosynthesis (glycerolipid metabolism) in Mycosarcoma maydis.
